glucose and glucose-1-phosphate degradation

Organism: Lactuca sativa
Source: LettuceCyc enzyme list, placed on PMN pathways by enzyme name (computationally predicted pathway/genome database)

Identifier: GLUCOSE1PMETAB-PWY
Pathway class: Sugar Degradation
Linked pathways: α-D-glucopyranose 1-phosphate -> glycogen degradation I -> D-galactose degradation I (Leloir pathway)
Evidence in the reference record: experimental

Summary (from the reference record of this pathway):
General Background

It is well known that Escherichia coli can use glucose as a sole source of carbon and energy. The D isomer of glucose is widely found in nature and the β-D-glucopyranose anomer is predominant in aqueous solution [Franks87]. Exogenous β-D-glucopyranose enters the cell through outer membrane porins and is then actively transported into the cell via the inner membrane phosphotransferase system (PTS) which transforms it into β-D-glucose 6-phosphate as it crosses the cell membrane. β-D-glucose 6-phosphate is also produced biosynthetically during gluconeogenesis. β-D-glucose 6-phosphate is one of the basic precursor metabolites for biosynthetic pathways. It is also a substrate for the central degradative pathways glycolysis and the pentose phosphate cycle.

Escherichia coli can also grow on exogenously supplied glucose-1-phosphate (minimal medium containing glucose 1-phosphate) as sole carbon source [PMID 1648777]. Endogenous α-D-glucopyranose 1-phosphate is an intermediate in the metabolism of glycogen and D-galactose. It is a building block for the sugar nucleotide UDP-α-D-glucose, which is used in some biosynthetic pathways. Reviewed by Mayer, C. and W. Boos in [ECOSAL] (see below).

About This Pathway

The dashed line connecting D-glucose with β-D-glucopyranose is meant to show that the pathway is possible, but incompletely defined. The anomeric form (α or β) of the D-glucose product of EC 3.1.3.10 is not specified by the EC and it was not found in the literature for the indicated phosphatases. However, if α-D-glucopyranose is produced, it may either spontaneously convert to β-D-glucopyranose, or Escherichia coli aldose-1-epimerase (mutarotase, EC 5.1.3.3) could convert it to β-D-glucopyranose [PMID 7966338] and in [PMID 4711601].

Substrates β-D-glucopyranose and α-D-glucopyranose 1-phosphate may be derived from exogenous sources, or endogenously produced, as indicated by the input pathway links. In general, the ability to utilize sugars and their modes of utilization are strain-dependent in Escherichia coli.

Exogenous β-D-glucopyranose uptake via the PTS curbs the utilization of other exogenous sugars, which is known as the glucose effect. This effect is lost if β-D-glucopyranose becomes limiting. Under these conditions β-D-glucopyranose can also enter the cell without phosphorylation, via outer membrane porins and the Mgl ABC transporter (not shown).

Endogenous β-D-glucopyranose can be produced by pathways for the degradation of glucose-containing disaccharides such as maltose (see pathway glycogen degradation I) α,α-trehalose, α-lactose and melibiose, as shown in the pathway links. In contrast to exogenous β-D-glucopyranose which is phosphorylated by the PTS, endogenous β-D-glucopyranose is phosphorylated by glucokinase before entering central metabolism, as shown in the pathway links (in [PMID 9023215]). More recently, a role for glucokinase and glucose in a complex regulatory mechanism for maltose utilization involving Glk, MalT, Mlc and PtsG has been proposed [PMID 19028900].

It is possible that high levels of β-D-glucopyranose could accumulate inside the cell under certain conditions. It has been shown that the maltose acetyltransferase product of gene maa efficiently acetylates both maltose and β-D-glucopyranose (not shown). Evidence suggests that acetylation could be a detoxification mechanism in which acetylated β-D-glucopyranose diffuses from the cell [PMID 7012137, 1856235].

There is evidence that β-D-glucopyranose can be oxidized to D-glucono-1,5-lactone (glucono-δ-lactone) by inner membrane glucose dehydrogenase. However, the fate of the D-glucono-1,5-lactone remains unclear. It has been reported that membrane vesicles from glucose-grown Escherichia coli oxidized glucose to gluconate in the presence of pyrroloquinoline quinone, a cofactor for glucose dehydrogenase [PMID 3926746]. A gluconolactonase (EC 3.1.1.17) has been partially characterized in Escherichia coli, but its D-gluconate product was not specifically identified [PMID 4625870] and no gene encoding this enzyme has been identified. D-gluconate can be degraded by a glucose utilization pathway that was described early [PMID 14882337], as shown in the pathway link. In addition, more recent work suggested possible excretion of D-gluconate although this compound was not specifically identified [PMID 20215780].

α-D-glucopyranose 1-phosphate is reversibly converted by phosphoglucomutase to α-D-glucose 6-phosphate. α-D-glucopyranose 1-phosphate is used in glycogen biosynthesis (see glycogen biosynthesis I (from ADP-D-Glucose)) and is produced during glycogen degradation (see glycogen degradation I). α-D-glucose 6-phosphate may spontaneously convert to β-D-glucose 6-phosphate in the physiological pH range [PMID 14275652]. In addition, a glucose-6-phosphate 1-epimerase had been identified in Escherichia coli ATCC 9637 that could catalyze this production of β-D-glucose 6-phosphate.

Several phosphatases may catalyze the production of D-glucose (anomeric form unspecified) from α-D-glucopyranose 1-phosphate. The product of gene agp is a periplasmic enzyme that scavenges glucose and allows Escherichia coli to grow with glucose-1-phosphate as sole carbon source [PMID 1648777] and in [PMID 12782623].

Reviewed in Mayer, C. and W. Boos (2005) "Hexose/Pentose and Hexitol/Pentitol Metabolism." EcoSal module 3.4.1 [ECOSAL].

Reaction steps:
1. H2O + α-D-glucopyranose 1-phosphate => phosphate + D-glucopyranose (EC 3.1.3.10; GLUCOSE-1-PHOSPHAT-RXN; location: periplasm (sensu Gram-negative Bacteria), cytosol)
   no enzyme is linked to this step in the database
2. a ubiquinone [inner membrane (sensu Gram-negative Bacteria)] + D-glucopyranose [out] => a ubiquinol [inner membrane (sensu Gram-negative Bacteria)] + D-glucono-1,5-lactone [out] (EC 1.1.5.2; RXN0-6373; location: inner membrane (sensu Gram-negative Bacteria))
   enzyme: glucose dehydrogenase, encoded by LSAT_1_V5_GN_5_18500, LSAT_1_V5_GN_1_11461, LSAT_1_V5_GN_8_163261, LSAT_1_V5_GN_4_105600
3. D-glucono-1,5-lactone + H2O => H+ + D-gluconate (EC 3.1.1.17; GLUCONOLACT-RXN; spontaneous)
4. D-glucopyranose + ATP => D-glucopyranose 6-phosphate + ADP + H+ (EC 2.7.1.1, 2.7.1.2; GLUCOKIN-RXN)
   enzyme: hexokinase, encoded by LSAT_1_V5_GN_2_10161, LSAT_1_V5_GN_2_109360, LSAT_1_V5_GN_5_88220, LSAT_1_V5_GN_5_145061, LSAT_1_V5_GN_5_134201, LSAT_1_V5_GN_5_37180, LSAT_1_V5_GN_7_51181, LSAT_1_V5_GN_6_26160, LSAT_1_V5_GN_6_22441, LSAT_1_V5_GN_1_118500, LSAT_1_V5_GN_1_36821, LSAT_1_V5_GN_1_110460, LSAT_1_V5_GN_9_25101, LSAT_1_V5_GN_9_42281
   enzyme: glucokinase, encoded by LSAT_1_V5_GN_3_84241
   follows step 1
5. α-D-glucopyranose 1-phosphate <=> D-glucopyranose 6-phosphate (EC 5.4.2.2; PHOSPHOGLUCMUT-RXN)
   enzyme: phosphoglucomutase, encoded by LSAT_1_V5_GN_7_52361, LSAT_1_V5_GN_4_13360, LSAT_1_V5_GN_3_55461, LSAT_1_V5_GN_9_52960, LSAT_1_V5_GN_2_112341

Genes (24): LSAT_1_V5_GN_5_18500, LSAT_1_V5_GN_1_11461, LSAT_1_V5_GN_8_163261, LSAT_1_V5_GN_4_105600, LSAT_1_V5_GN_2_10161, LSAT_1_V5_GN_2_109360, LSAT_1_V5_GN_5_88220, LSAT_1_V5_GN_5_145061, LSAT_1_V5_GN_5_134201, LSAT_1_V5_GN_5_37180, LSAT_1_V5_GN_7_51181, LSAT_1_V5_GN_6_26160, LSAT_1_V5_GN_6_22441, LSAT_1_V5_GN_1_118500, LSAT_1_V5_GN_1_36821, LSAT_1_V5_GN_1_110460, LSAT_1_V5_GN_3_84241, LSAT_1_V5_GN_9_25101, LSAT_1_V5_GN_9_42281, LSAT_1_V5_GN_7_52361, LSAT_1_V5_GN_4_13360, LSAT_1_V5_GN_3_55461, LSAT_1_V5_GN_9_52960, LSAT_1_V5_GN_2_112341
